Pathway: Nucleotide excision repair - Bacillus haikouensis
KEGG pathway bhai03420
Organism: Bacillus haikouensis (Prokaryotes > Bacteria > Bacilli > Bacillus)
Genes are placed on KEGG's reference pathway by orthology. The organism may not use every step.
Class: Genetic Information Processing > Replication and repair

Nucleotide excision repair (NER) is a mechanism to recognize and repair bulky DNA damage caused by compounds, environmental carcinogens, and exposure to UV-light. In humans hereditary defects in the NER pathway are linked to at least three diseases: xeroderma pigmentosum (XP), Cockayne syndrome (CS), and trichothiodystrophy (TTD). The repair of damaged DNA involves at least 30 polypeptides within two different sub-pathways of NER known as transcription-coupled repair (TCR-NER) and global genome repair (GGR-NER). TCR refers to the expedited repair of lesions located in the actively transcribed strand of genes by RNA polymerase II (RNAP II). In GGR-NER the first step of damage recognition involves XPC-hHR23B complex together with XPE complex (in prokaryotes, uvrAB complex). The following steps of GGR-NER and TCR-NER are similar.

Genes
mfd (KJK41_00350): transcription-repair coupling factor [K03723; EC 5.6.2.4]
uvrA (KJK41_19080): excinuclease ABC subunit UvrA [K03701]
uvrB (KJK41_19085): excinuclease ABC subunit UvrB [K03702]
uvrC (KJK41_16490): excinuclease ABC subunit UvrC [K03703]
KJK41_11700: UvrD-helicase domain-containing protein [K03657; EC 5.6.2.4]
pcrA (KJK41_01815): DNA helicase PcrA [K03657; EC 5.6.2.4]
KJK41_02450: UvrD-helicase domain-containing protein [K03657; EC 5.6.2.4]
KJK41_04270: ATP-dependent helicase [K03657; EC 5.6.2.4]
KJK41_06725: UvrD-helicase domain-containing protein [K03657; EC 5.6.2.4]
polA (KJK41_16715): DNA polymerase I [K02335; EC 2.7.7.7]
ligA (KJK41_01820): NAD-dependent DNA ligase LigA [K01972; EC 6.5.1.2]
KJK41_02170: ATP-dependent DNA helicase [K10844; EC 5.6.2.3]

Related pathways
RNA polymerase
